Coenzyme A biosynthesis in Wigglesworthia glossinidia endosymbiont of Glossina morsitans morsitans (Yale colony)

Class: Cofactor biosynthesis. Proteins placed by automatic annotation (unreviewed entries).

Sub-pathway: CoA from (R)-pantothenate
Step 1 of 5: pantothenate kinase (EC 2.7.1.33). Genes: coaA (WIGMOR_0241, H6Q4M3)
  (R)-pantothenate + ATP = (R)-4'-phosphopantothenate + ADP + H(+) [RHEA:16373]
Step 3 of 5: phosphopantothenoylcysteine decarboxylase (EC 4.1.1.36); phosphopantothenate--cysteine ligase (CTP) (EC 6.3.2.5). Genes: dfp (WIGMOR_0362, H6Q4R3)
  N-[(R)-4-phosphopantothenoyl]-L-cysteine + H(+) = (R)-4'-phosphopantetheine + CO2 [RHEA:16793]
  (R)-4'-phosphopantothenate + L-cysteine + CTP = N-[(R)-4-phosphopantothenoyl]-L-cysteine + CMP + diphosphate + H(+) [RHEA:19397]
Step 4 of 5: pantetheine-phosphate adenylyltransferase (EC 2.7.7.3). Genes: coaD (WIGMOR_0488, H6Q528)
  (R)-4'-phosphopantetheine + ATP + H(+) = 3'-dephospho-CoA + diphosphate [RHEA:19801]
Step 5 of 5: dephospho-CoA kinase (EC 2.7.1.24). Genes: coaE (WIGMOR_0592, H6Q5C1)
  3'-dephospho-CoA + ATP = ADP + CoA + H(+) [RHEA:18245]
